Organism: Calotropis gigantea
Source: CgiganteaCyc enzyme list, placed on PMN pathways by enzyme name (computationally predicted pathway/genome database)

Reaction steps:
1. a (2R,3S,4S)-leucoanthocyanidin + 2-oxoglutarate + dioxygen => a (4S)- 2,3-dehydroflavan-3,4-diol + succinate + CO2 + H2O (EC 1.14.20.4)
   enzyme: anthocyanidin synthase, encoded by CAL_G002527, CAL_G011218, CAL_G006912
2. a (4S)- 2,3-dehydroflavan-3,4-diol + H+ => an anthocyanidin with a 3-hydroxy group + H2O (spontaneous)
3. an anthocyanidin with a 3-hydroxy group + 2 NAD(P)H + H+ => a (2R,3R)-flavan-3-ol + 2 NAD(P)+ (EC 1.3.1.77)
   enzyme: anthocyanidin reductase, encoded by CAL_G002836
4. a (2R,3R)-flavan-3-ol + UDP-α-D-glucose => a (2R,3R)-flavan-3-ol-3'-O-glucoside + UDP + H+ (EC 2.4.1)
   no enzyme is linked to this step in the database
5. a (2R,3S,4S)-leucoanthocyanidin + NADPH + H+ => a (2R,3S)-flavan-3-ol + NADP+ + H2O (EC 1.17.1.3)
   enzyme: leucoanthocyanidin reductase, encoded by CAL_G012113
6. a (2R,3S)-flavan-3-ol + UDP-α-D-glucose => a (2R,3S)-flavan-3-ol-3'-O-glucoside + UDP + H+ (EC 2.4.1)
   no enzyme is linked to this step in the database
7. a (2R,3R)-flavan-3-ol-3'-O-glucoside + a (2R,3S)-flavan-3-ol-3'-O-glucoside + dioxygen => a proanthocyanidin + 2 H2O + 2 β-D-glucopyranose
   no enzyme is linked to this step in the database
   follows step 4

Genes (5): CAL_G002527, CAL_G011218, CAL_G006912, CAL_G002836, CAL_G012113

This is the pathway proanthocyanidins biosynthesis from flavanols

Identifier: PWY-641
Pathway class: Proanthocyanidin Biosynthesis
Linked pathways: an anthocyanidin -> anthocyanin biosynthesis; (2R,3S,4S)-leucocyanidin -> leucopelargonidin and leucocyanidin biosynthesis; (2R,3S,4S)-leucopelargonidin -> leucopelargonidin and leucocyanidin biosynthesis
Evidence in the reference record: experimental
References: PMID 12376625, 12368498, 11549766, 11283341

Summary (from the reference record of this pathway):
Proanthocyanin biosynthesis occurs in Arabidopsis mainly in the seed coat. Proanthocyanidin is a condensed tannin, or polymeric flavonol.
